A KEGG organism pathway
Organism: Planctellipticum variicoloris (Prokaryotes > Bacteria > Planctomycetota > Planctellipticum)
Genes are placed on KEGG's reference pathway by orthology. The organism may not use every step.

[Reactions]
di-trans,poly-cis-Undecaprenyl diphosphate => di-trans,poly-cis-Undecaprenyl phosphate. di-trans,poly-cis-Undecaprenyl diphosphate + H2O <=> di-trans,poly-cis-Undecaprenyl phosphate + Orthophosphate (R05627, EC 3.6.1.27). Catalysed by undecaprenyl-diphosphatase: SH412_002919.
UDP-N-acetyl-D-glucosamine + di-trans,poly-cis-Undecaprenyl phosphate => N-Acetyl-alpha-D-glucosaminyl-diphospho-ditrans,octacis-undecaprenol. UDP-N-acetyl-D-glucosamine + di-trans,poly-cis-Undecaprenyl phosphate <=> N-Acetyl-alpha-D-glucosaminyl-diphospho-ditrans,octacis-undecaprenol + UMP (R12859, EC 2.7.8.33). Catalysed by UDP-GlcNAc:undecaprenyl-phosphate/decaprenyl-phosphate GlcNAc-1-phosphate transferase: SH412_000628, SH412_003315.

The pathway described above: Teichoic acid biosynthesis - Planctellipticum variicoloris
KEGG pathway pvar00552
Class: Metabolism > Glycan biosynthesis and metabolism
